AGORA2 Bacteroides cellulosilyticus ERR2230100: genome-scale metabolic model of Bacteroides cellulosilyticus ERR2230100 (version 2.01)
AGORA2 reconstructs the metabolism of human-associated microbes: drafts from KBase/ModelSEED refined with the DEMETER pipeline (Heinken et al. 2023, PMID 36658342).

The model has 1481 reactions, 1319 metabolites and 754 genes. Metabolites by compartment: cytosol 937, extracellular space 191, periplasm 191.

Subsystems (reactions, genes):
- Transport, periplasmatic: 324, 0
- Exchange/demand reaction: 198, 104
- Glycerophospholipid metabolism: 126, 25
- Fatty acid synthesis: 102, 22
- Nucleotide interconversion: 56, 33
- Cell wall biosynthesis: 40, 30
- Lipopolysaccharide biosynthesis: 30, 12
- Glycolysis/gluconeogenesis: 25, 34
- Folate metabolism: 25, 21
- Plant polysaccharide degradation: 25, 10
- Valine, leucine, and isoleucine metabolism: 22, 12
- Vitamin B12 metabolism: 21, 11
- Starch and sucrose metabolism: 20, 48
- Pentose phosphate pathway: 20, 20
- Aminosugar metabolism: 19, 35
- Glycine, serine, alanine, and threonine metabolism: 19, 20
- Peptide metabolism: 18, 5
- Methionine and cysteine metabolism: 17, 19
- Citric acid cycle: 16, 16
- Heparan sulfate degradation: 16, 0
- Fructose and mannose metabolism: 16, 26
- Arginine and proline metabolism: 15, 15
- NAD metabolism: 15, 12
- Ubiquinone and other terpenoid-quinone biosynthesis: 14, 1
- Vitamin B6 metabolism: 13, 9
- Pentose and glucuronate interconversions: 13, 15
- Pyruvate metabolism: 13, 15
- Histidine metabolism: 13, 12
- Terpenoid backbone biosynthesis: 13, 7
- Purine synthesis: 12, 12
- Vitamin B2 metabolism: 12, 11
- Pyrimidine synthesis: 12, 19
- Reactions with no subsystem: 12, 3
- Phenylalanine metabolism: 11, 11
- Pyrimidine catabolism: 11, 8
- CoA synthesis: 10, 9
- Purine catabolism: 9, 9
- Alanine and aspartate metabolism: 9, 12
- Tryptophan metabolism: 9, 8
- Thiamine metabolism: 7, 5
- Chondroitin sulfate degradation: 7, 0
- Glutamate metabolism: 7, 12
- Propanoate metabolism: 6, 12
- Galactose metabolism: 6, 57
- Lysine metabolism: 5, 4
- Drug metabolism: 5, 0
- Glyoxylate and dicarboxylate metabolism: 5, 6
- Nucleotide salvage pathway: 4, 3
- Biotin metabolism: 4, 6
- Cholesterol metabolism: 4, 3
- Inositol phosphate metabolism: 4, 2
- Unassigned: 4, 8
- Fatty acid oxidation: 3, 8
- Urea cycle: 3, 2
- Glutathione metabolism: 3, 6
- Transport, extracellular: 3, 0
- Hyaluronan metabolism: 3, 0
- Tyrosine metabolism: 3, 6
- ROS detoxification: 3, 5
- Butanoate metabolism: 2, 4
- Nucleotide sugar metabolism: 2, 4
- Oxidative phosphorylation: 2, 0
- Others: 2, 2
- Sulfur metabolism: 2, 3
- Aminobenzoate degradation: 1, 2
- Phosphonate and phosphinate metabolism: 1, 1
- Beta-alanine metabolism: 1, 1
- Benzoate degradation: 1, 1
- Methane metabolism: 1, 3
- tRNA Charging: 1, 1
- Tetrahydrobiopterin metabolism: 1, 1
- Miscellaneous: 1, 0
- Squalene and cholesterol synthesis: 1, 2
- Aminophosphonate metabolism: 1, 1
- Lipoate metabolism: 1, 1